# beta-Alanine metabolism - Luteolibacter luteus
KEGG pathway luo00410
Organism: Luteolibacter luteus (Prokaryotes > Bacteria > Verrucomicrobiota > Luteolibacter)
Projected from a reference pathway through KEGG orthologs, so not all of it need apply to this organism.
Class: Metabolism > Metabolism of other amino acids

## Reactions
Propenoyl-CoA <=> 3-Hydroxypropionyl-CoA. 3-Hydroxypropionyl-CoA <=> Propenoyl-CoA + H2O (R03045, EC 4.2.1.17). Catalysed by 3-hydroxyacyl-CoA dehydrogenase / enoyl-CoA hydratase / 3-hydroxybutyryl-CoA epimerase: HHL09_18725.
beta-Alanine => Pantothenate. ATP + (R)-Pantoate + beta-Alanine <=> AMP + Diphosphate + Pantothenate (R02473, EC 6.3.2.1). Catalysed by pantoate--beta-alanine ligase: HHL09_22335.
L-Aspartate => beta-Alanine. L-Aspartate <=> beta-Alanine + CO2 (R00489, EC 4.1.1.11). Catalysed by aspartate 1-decarboxylase: HHL09_08450.
3-Aminopropanal => beta-Alanine. 3-Aminopropanal + NAD+ + H2O <=> beta-Alanine + NADH + H+ (R00904, EC 1.2.1.3). Catalysed by aldehyde dehydrogenase (NAD+): HHL09_08730.
4-Aminobutyraldehyde => 4-Aminobutanoate. 4-Aminobutyraldehyde + NAD+ + H2O <=> 4-Aminobutanoate + NADH + H+ (R02549, EC 1.2.1.3). Catalysed by aldehyde dehydrogenase (NAD+): HHL09_08730.
